IMP biosynthesis via salvage pathway in Robertmurraya kyonggiensis

Class: Purine metabolism. Proteins placed by automatic annotation (unreviewed entries).

Sub-pathway: IMP from hypoxanthine
Step 1 of 1: hypoxanthine phosphoribosyltransferase (EC 2.4.2.8). Genes: hpt (FA727_22770, A0A4V5P0F4)
  GMP + diphosphate = guanine + 5-phospho-alpha-D-ribose 1-diphosphate [RHEA:25424]
  IMP + diphosphate = hypoxanthine + 5-phospho-alpha-D-ribose 1-diphosphate [RHEA:17973]
